Pathway: Phosphotransferase system (PTS) - Polaromonas sp. JS666
KEGG pathway pol02060
Organism: Polaromonas sp. JS666 (Prokaryotes > Bacteria > Betaproteobacteria > Polaromonas)
Derived from the reference map by orthology, which does not show that the pathway is active here.
Class: Environmental Information Processing > Membrane transport

Interactions and regulation (reference wiring, genes placed by orthology):
Bpro_0299 [ptsI] activates Bpro_0298 [ptsH] by phosphorylation.
Bpro_0298 [ptsH] activates Bpro_0297 [manXa] by phosphorylation.
Bpro_0297 [manXa] is linked to D-Mannose 6-phosphate (relation type not given).
D-Mannose is linked to Bpro_0297 [manXa] (relation type not given).
Nitrogen is linked to Bpro_4612 [ptsN] (relation type not given).

Genes:
Bpro_0299: phosphoenolpyruvate--protein phosphotransferase [K08483; EC 2.7.3.9]
Bpro_0298: HPrNtr [K02784]
Bpro_0297: PTS system fructose subfamily IIA component [K02793; EC 2.7.1.191]
Bpro_4612: PTS IIA-like nitrogen-regulatory protein PtsN [K02806; EC 2.7.1.-]
